EMBL GEMs Saccharomonospora viridis DSM 43017: Aromatic Compounds Degradation, B Ketoadipate pathway
Organism: Saccharomonospora viridis DSM 43017
14 reactions and 13 genes.
The model file names no subsystems; reactions are grouped by the subsystem or pathway that their identifiers have in BiGG, VMH, KEGG or MetaCyc, so a group may be only a fragment of its pathway.

- 4-Hydroxybenzoate + H+ + NADPH + O2 => H2O + NADP+ + 3,4-Dihydroxybenzoate in the cytosol. 4 hydroxybenzoate NADPHoxygen oxidoreductase  3 hydroxylating (EC 1.14.13.33), encoded by WP_015786965.1.
- O2 + 3,4-Dihydroxybenzoate => 2 H+ + Cis,cis-Butadiene-1,2,4-tricarboxylate in the cytosol. Protocatechuate 3 4 dioxygenase (EC 1.13.11.3), encoded by WP_015785663.1 and WP_015785664.1.
- H+ + Cis,cis-Butadiene-1,2,4-tricarboxylate => 4-Carboxymuconolactone in the cytosol. MUCCY kt (EC 5.5.1.2), encoded by WP_015785665.1.
- H+ + 4-Carboxymuconolactone => CO2 + 5-Oxo-4,5-dihydrofuran-2-acetate in the cytosol. 4CMLCL kt (EC 4.1.1.44), encoded by WP_015785667.1.
- Mucolactone <=> 5-Oxo-4,5-dihydrofuran-2-acetate in the cytosol. Mucolactone isomerase (EC 5.3.3.4), encoded by WP_015786255.1.
- H2O + 5-Oxo-4,5-dihydrofuran-2-acetate => H+ + 3-Oxoadipate in the cytosol. 3-oxoadipate enol-lactone hydrolase (EC 3.1.1.24), encoded by WP_015785666.1.
- Succinyl-CoA + 3-Oxoadipate => 3-Oxoadipyl-CoA + Succinate in the cytosol. 3-oxoadipate CoA-transferase (EC 2.8.3.6), no gene assigned.
- H+ + NADH + O2 + Benzoate => NAD+ + Cis-1,2-Dihydroxycyclohexa-3,5-diene-1-carboxylate in the cytosol. Benzoate 1,2-dioxygenase (EC 1.14.12.10), no gene assigned.
- NAD+ + Cis-1,2-Dihydroxycyclohexa-3,5-diene-1-carboxylate => CO2 + NADH + Catechol in the cytosol. 1,2-dihydrodihydroxybenzoate dehydrogenase (EC 1.3.1.25), encoded by WP_085979519.1.
- O2 + Catechol => 2 H+ + Cis,cis-Muconate in the cytosol. Catechol 1,2-dioxygenase; (EC 1.13.11.1), encoded by WP_015786256.1.
- H+ + Cis,cis-Muconate <=> Mucolactone in the cytosol. Muconate cycloisomerase (EC 5.5.1.1), encoded by WP_081435279.1.
- ATP + CoA + Ferulate => AMP + Diphosphate + Feruloyl-CoA in the cytosol. Feruloyl coenzyme A synthetase  AMP forming (EC 6.2.1.34), no gene assigned.
- H2O + Feruloyl-CoA => Acetyl-CoA + Vanillin in the cytosol. Enoyl coa hydratasealdolase (EC 4.1.2.41), encoded by WP_015786969.1.
- H+ + NADH + O2 + Vanillate => Formaldehyde + H2O + NAD+ + 3,4-Dihydroxybenzoate in the cytosol. Vanillateoxygen oxidoreductase  demethylating (EC 1.14.13.82), encoded by WP_012796206.1 and WP_015786908.1.